MapMan bin: Cellular respiration > glycolysis > cytosolic glycolysis > glyceraldehyde 3-phosphate dehydrogenase activities > NAD-dependent glyceraldehyde 3-phosphate dehydrogenase
Species: Hordeum vulgare
Database: MapMan bin assignment (PLAZA 5.0)
Identifier: 2.1.1.4.1
Parent bin: Cellular respiration > glycolysis > cytosolic glycolysis > glyceraldehyde 3-phosphate dehydrogenase activities

Genes assigned to this bin (2):
- Horvu_MOREX_7H01G425800
- Horvu_MOREX_6H01G322200
